Coenzyme A biosynthesis in Thermus parvatiensis

Class: Cofactor biosynthesis. Proteins placed by automatic annotation (unreviewed entries).

Sub-pathway: CoA from (R)-pantothenate
Step 1 of 5: pantothenate kinase (EC 2.7.1.33). Genes: coaX (RLTM_07743, H7GH30), coaX (AV541_03870, A0A120HT50)
  (R)-pantothenate + ATP = (R)-4'-phosphopantothenate + ADP + H(+) [RHEA:16373]
Step 3 of 5: phosphopantothenoylcysteine decarboxylase (EC 4.1.1.36); phosphopantothenate--cysteine ligase (CTP) (EC 6.3.2.5). Genes: coaBC (RLTM_08719, H7GHJ8), coaBC (AV541_02960, A0A0X8DCA1)
  N-[(R)-4-phosphopantothenoyl]-L-cysteine + H(+) = (R)-4'-phosphopantetheine + CO2 [RHEA:16793]
  (R)-4'-phosphopantothenate + L-cysteine + CTP = N-[(R)-4-phosphopantothenoyl]-L-cysteine + CMP + diphosphate + H(+) [RHEA:19397]
Step 4 of 5: pantetheine-phosphate adenylyltransferase (EC 2.7.7.3). Genes: coaD (RLTM_01040, H7GDU3), coaD (AV541_06140, A0A0X8D988)
  (R)-4'-phosphopantetheine + ATP + H(+) = 3'-dephospho-CoA + diphosphate [RHEA:19801]
Step 5 of 5: dephospho-CoA kinase (EC 2.7.1.24). Genes: coaE (RLTM_01025, H7GDU0), coaE (AV541_06160, A0A120HT84)
  3'-dephospho-CoA + ATP = ADP + CoA + H(+) [RHEA:18245]
